L-histidine biosynthesis in Merismopedia glauca CCAP 1448/3

Class: Amino-acid biosynthesis. Proteins placed by automatic annotation (unreviewed entries).

Sub-pathway: L-histidine from 5-phospho-alpha-D-ribose 1-diphosphate
Step 1 of 9: ATP phosphoribosyltransferase (EC 2.4.2.17). Genes: hisG (C7B64_08025, A0A2T1C5E2)
  1-(5-phospho-beta-D-ribosyl)-ATP + diphosphate = 5-phospho-alpha-D-ribose 1-diphosphate + ATP [RHEA:18473]
Step 3 of 9: phosphoribosyl-AMP cyclohydrolase (EC 3.5.4.19); phosphoribosyl-ATP diphosphatase (EC 3.6.1.31). Genes: hisI (C7B64_00685, A0A2T1CAL5)
  1-(5-phospho-beta-D-ribosyl)-5'-AMP + H2O = 1-(5-phospho-beta-D-ribosyl)-5-[(5-phospho-beta-D-ribosylamino)methylideneamino]imidazole-4-carboxamide [RHEA:20049]
  1-(5-phospho-beta-D-ribosyl)-ATP + H2O = 1-(5-phospho-beta-D-ribosyl)-5'-AMP + diphosphate + H(+) [RHEA:22828]
Step 4 of 9: 1-(5-phosphoribosyl)-5-[(5-phosphoribosylamino)methylideneamino]imidazole-4-carboxamide isomerase (EC 5.3.1.16). Genes: hisA (C7B64_14305, A0A2T1C1Q0)
  1-(5-phospho-beta-D-ribosyl)-5-[(5-phospho-beta-D-ribosylamino)methylideneamino]imidazole-4-carboxamide = 5-[(5-phospho-1-deoxy-D-ribulos-1-ylimino)methylamino]-1-(5-phospho-beta-D-ribosyl)imidazole-4-carboxamide [RHEA:15469]
Step 5 of 9: imidazole glycerol-phosphate synthase (EC 4.3.2.10). Genes: hisF (C7B64_23535, A0A2T1BWP6)
  5-[(5-phospho-1-deoxy-D-ribulos-1-ylimino)methylamino]-1-(5-phospho-beta-D-ribosyl)imidazole-4-carboxamide + L-glutamine = D-erythro-1-(imidazol-4-yl)glycerol 3-phosphate + 5-amino-1-(5-phospho-beta-D-ribosyl)imidazole-4-carboxamide + L-glutamate + H(+) [RHEA:24793]
Step 5 of 9: imidazole glycerol-phosphate synthase (EC 4.3.2.10); glutaminase (EC 3.5.1.2). Genes: hisH (C7B64_10775, A0A2T1C3X4)
  5-[(5-phospho-1-deoxy-D-ribulos-1-ylimino)methylamino]-1-(5-phospho-beta-D-ribosyl)imidazole-4-carboxamide + L-glutamine = D-erythro-1-(imidazol-4-yl)glycerol 3-phosphate + 5-amino-1-(5-phospho-beta-D-ribosyl)imidazole-4-carboxamide + L-glutamate + H(+) [RHEA:24793]
  L-glutamine + H2O = L-glutamate + NH4(+) [RHEA:15889]
Step 6 of 9: imidazoleglycerol-phosphate dehydratase (EC 4.2.1.19). Genes: hisB (C7B64_23765, A0A2T1BWJ8)
  D-erythro-1-(imidazol-4-yl)glycerol 3-phosphate = 3-(imidazol-4-yl)-2-oxopropyl phosphate + H2O [RHEA:11040]
Step 7 of 9: histidinol-phosphate transaminase (EC 2.6.1.9). Genes: hisC (C7B64_08290, A0A2T1C5R4)
  L-histidinol phosphate + 2-oxoglutarate = 3-(imidazol-4-yl)-2-oxopropyl phosphate + L-glutamate [RHEA:23744]
Step 9 of 9: histidinol dehydrogenase (EC 1.1.1.23). Genes: hisD (C7B64_00575, A0A2T1CAB3)
  L-histidinol + 2 NAD(+) + H2O = L-histidine + 2 NADH + 3 H(+) [RHEA:20641]

Not placed at a step:
Other members. Genes: hisZ (C7B64_11095, A0A2T1C3V6)
